Valine, leucine, and isoleucine metabolism in Bacteroides timonensis AP1
Subsystem of AGORA2 Bacteroides timonensis AP1, a genome-scale metabolic model of Bacteroides timonensis AP1, version 2.01. It holds 23 reactions and 12 genes.

- (R)-2,3-Dihydroxy-3-methylpentanoate + NADP+ <-> (R)-3-Hydroxy-3-methyl-2-oxopentanoate + H+ + NADPH in the cytosol. (R)-2,3-Dihydroxy-3-methylpentanoate:NADP+ oxidoreductase (EC 1.1.1.86), encoded by g.207957.CDS.5098 or g.207957.CDS.5098. MetaNetX MNXR83171.
- (S)-2-Aceto-2-hydroxybutanoate <-> (R)-3-Hydroxy-3-methyl-2-oxopentanoate in the cytosol. (S)-2-Aceto-2-hydroxybutanoate isomerase (EC 1.1.1.86, 5.4.99.3), encoded by g.207957.CDS.5098 or g.207957.CDS.5098. MetaNetX MNXR76597.
- (R)-2,3-Dihydroxy-3-methylbutanoate -> 3-methyl-2-oxobutanoate + H2O in the cytosol. dihydroxy-acid dehydratase (2,3-dihydroxy-3-methylbutanoate) (EC 4.2.1.9), encoded by g.207957.CDS.5795. MetaNetX MNXR68691.
- 3-Carboxy-3-hydroxy-4-methylpentanoate + CoA + H+ <-> 3-methyl-2-oxobutanoate + Acetyl-CoA + H2O in the cytosol. 3-methyl-2-oxobutanoate synthase (EC 2.3.3.13, 4.1.3.12), encoded by g.207957.CDS.957. MetaNetX MNXR3135.
- 2-Oxoglutarate + L-valine <-> 3-methyl-2-oxobutanoate + L-glutamate in the cytosol. Valine Transaminase (EC 2.6.1.42, 2.6.1.6), encoded by g.207957.CDS.4207. KEGG R01214; MetaNetX MNXR96230.
- 2-Oxoglutarate + L-isoleucine <-> 3-methyl-2-oxopentanoate + L-glutamate in the cytosol. Isoleucine Transaminase (EC 2.6.1.42), encoded by g.207957.CDS.4207. Rhea 24804; KEGG R02199; MetaNetX MNXR96228.
- 3-methyl-2-oxopentanoate + CoA + NAD+ -> 2-methylbutanoyl-CoA(4-) + CO2 + NADH in the cytosol. 2-oxoisovalerate dehydrogenase (acylating; 3-methyl-2-oxopentanoate) (EC 1.2.1.25), no gene assigned. MetaNetX MNXR79602.
- 2-Oxoglutarate + L-leucine <-> 4-methyl-2-oxopentanoate + L-glutamate in the cytosol. Leucine Transaminase (EC 2.6.1.42, 2.6.1.6, 2.6.1.67), encoded by g.207957.CDS.4207. Rhea 18324; KEGG R01090; MetaNetX MNXR96229.
- 4-methyl-2-oxopentanoate + CoA + NAD+ <-> CO2 + Isovaleryl-CoA + NADH in the cytosol. 2-oxoisovalerate dehydrogenase (acylating; 4-methyl-2-oxopentaoate) (EC 1.2.1.25), no gene assigned. MetaNetX MNXR3955.
- (R)-2,3-Dihydroxy-3-methylpentanoate -> 3-methyl-2-oxopentanoate + H2O in the cytosol. Dihydroxy-acid dehydratase (2,3-dihydroxy-3-methylpentanoate) (EC 4.2.1.9), encoded by g.207957.CDS.5795. MetaNetX MNXR79704.
- 3-Carboxy-2-hydroxy-4-methylpentanoate + NAD+ <-> 3-Carboxy-4-methyl-2-oxopentanoate + H+ + NADH in the cytosol. 3-isopropylmalate dehydrogenase (EC 1.1.1.85), encoded by g.207957.CDS.1706 or g.207957.CDS.1706. MetaNetX MNXR3132.
- 3-Carboxy-4-methyl-2-oxopentanoate + H+ -> 4-methyl-2-oxopentanoate + CO2 in the cytosol. 2-Oxo-4-methyl-3-carboxypentanoate decarboxylation (EC 1.1.1.85), encoded by g.207957.CDS.1706. MetaNetX MNXR3962.
- 3-Carboxy-2-hydroxy-4-methylpentanoate <-> 2-Isopropylmaleate + H2O in the cytosol. 3-isopropylmalate dehydratase (EC 4.2.1.33), encoded by g.207957.CDS.1316 or g.207957.CDS.1681 or (g.207957.CDS.1316 and g.207957.CDS.1681). MetaNetX MNXR3134.
- 2-Isopropylmaleate + H2O <-> 3-Carboxy-3-hydroxy-4-methylpentanoate in the cytosol. 2-isopropylmalate hydratase (EC 4.2.1.33), encoded by g.207957.CDS.1316 or g.207957.CDS.1681 or (g.207957.CDS.1316 and g.207957.CDS.1681). MetaNetX MNXR3133.
- (R)-2,3-Dihydroxy-3-methylbutanoate + NADP+ <-> (S)-2-Acetolactate + H+ + NADPH in the cytosol. ketol-acid reductoisomerase (2,3-dihydroxy-3-methylbutanoate) (EC 1.1.1.86), encoded by g.207957.CDS.5098 or g.207957.CDS.5098. MetaNetX MNXR69294.
- (S)-2-Acetolactate + Thiamine diphosphate <-> Hydroxy ethyl Thiamin diphosphate + Pyruvate in the cytosol. 2-Acetolactate pyruvate-lyase (carboxylating) (EC 2.2.1.6), encoded by g.207957.CDS.5292 and g.207957.CDS.5045. MetaNetX MNXR70454.
- 2-Oxobutanoate + Hydroxy ethyl Thiamin diphosphate <-> (S)-2-Aceto-2-hydroxybutanoate + Thiamine diphosphate in the cytosol. (S)-2-Aceto-2-hydroxybutanoate pyruvate-lyase (carboxylating) (EC 2.2.1.6), encoded by g.207957.CDS.5292 and g.207957.CDS.5045. MetaNetX MNXR79679.
- H+ + Pyruvate + Thiamine diphosphate -> CO2 + Hydroxy ethyl Thiamin diphosphate in the cytosol. pyruvatethiamin diphosphate acetaldehydetransferase (EC 2.2.1.6), encoded by g.207957.CDS.5292 and g.207957.CDS.5045. MetaNetX MNXR73600.
- (S)-2-Acetolactate <-> 2-Oxo-3-hydroxyisovalerate in the cytosol. (S)-2-Acetolactate isomerase (EC 5.4.99.3, 1.1.1.86), encoded by g.207957.CDS.5098. MetaNetX MNXR74397.
- (R)-2,3-Dihydroxy-3-methylbutanoate + NADP+ <-> 2-Oxo-3-hydroxyisovalerate + H+ + NADPH in the cytosol. ketol-acid reductoisomerase (2,3-dihydroxy-3-methylbutanoate) (EC 1.1.1.86), encoded by g.207957.CDS.5098 or g.207957.CDS.5098. MetaNetX MNXR74267.
- 2 H2O + 3 L-leucine -> CO2 + 2 Isocaproate + Isovalerate, 3-Methylbutanoate + 3 Ammonium in the cytosol. Leucine oxidation by gut bacteria, no gene assigned.
- H+ + (S)-methylmalonyl-CoA(5-) -> CO2 + Propanoyl-CoA in the cytosol. Methylmalonyl Coenzyme A Decarboxylase (EC 4.1.1.9), encoded by (g.207957.CDS.1257 or g.207957.CDS.3498) or g.207957.CDS.1167. MetaNetX MNXR74464.
- 4 H2O + 5 L-valine -> CO2 + H+ + 6 Isobutyrate, 2-Methylpropanoate + 5 Ammonium in the cytosol. Valine oxidation by gut bacteria, no gene assigned.